# Phenylalanine metabolism - Campylobacter devanensis
KEGG pathway cdev00360
Organism: Campylobacter devanensis (Prokaryotes > Bacteria > Campylobacterota > Campylobacter)
The steps and any description are KEGG's general ones. This genome's genes are matched to them by orthology.
Class: Metabolism > Amino acid metabolism

[Reactions]
- Phenylpyruvate <=> L-Phenylalanine. L-Phenylalanine + 2-Oxoglutarate <=> Phenylpyruvate + L-Glutamate (R00694, EC 2.6.1.1, 2.6.1.9). Catalysed by aspartate aminotransferase: aspB (CIGN_0951); histidinol-phosphate aminotransferase: hisC (CIGN_1251).
- D-Phenylalanine <=> Phenylpyruvate. D-Phenylalanine + 2-Oxoglutarate <=> Phenylpyruvate + D-Glutamate (R01582, EC 2.6.1.21). Catalysed by D-alanine transaminase: CIGN_0500.
